DUMP biosynthesis in Mycobacterium lehmannii

Class: Pyrimidine metabolism. Proteins placed by automatic annotation (unreviewed entries).

Sub-pathway: dUMP from dCTP
Step 1 of 1: dCTP deaminase (dUMP-forming) (EC 3.5.4.30). Genes: dcd (AU192_24075, A0A117JIJ5)
  dCTP + 2 H2O = dUMP + NH4(+) + diphosphate [RHEA:19205]

Sub-pathway: dUMP from dCTP (dUTP route)
Step 2 of 2: dUTP diphosphatase (EC 3.6.1.23). Genes: dut (AU192_02270, A0A101A8B5)
  dUTP + H2O = dUMP + diphosphate + H(+) [RHEA:10248]
